Menaquinone biosynthesis in Paraplanobispora takensis

Class: Quinol/quinone metabolism. Proteins placed by automatic annotation (unreviewed entries).

Sub-pathway: menaquinol from 1,4-dihydroxy-2-naphthoate
Step 1 of 2: 1,4-dihydroxy-2-naphthoate polyprenyltransferase (EC 2.5.1.74). Genes: menA (Pta02_07030, A0A8J3SUN2)
  an all-trans-polyprenyl diphosphate + 1,4-dihydroxy-2-naphthoate + H(+) = a 2-demethylmenaquinol + CO2 + diphosphate [RHEA:26478]
Step 2 of 2: demethylmenaquinone methyltransferase (EC 2.1.1.163). Genes: menG_1 (Pta02_42790, A0A8J3SYU2)
  a 2-demethylmenaquinol + S-adenosyl-L-methionine = a menaquinol + S-adenosyl-L-homocysteine + H(+) [RHEA:42640]

Not placed at a step:
Member: o-succinylbenzoate synthase (EC 4.2.1.113). Genes: menC_2 (Pta02_54000, A0A8J3SZM6)
  (1R,6R)-6-hydroxy-2-succinyl-cyclohexa-2,4-diene-1-carboxylate = 2-succinylbenzoate + H2O [RHEA:10196]
Member: 2-succinyl-5-enolpyruvyl-6-hydroxy-3-cyclohexene-1-carboxylic-acid synthase (EC 2.2.1.9). Genes: menD (Pta02_53990, A0A8J3T2U3)
  isochorismate + 2-oxoglutarate + H(+) = 5-enolpyruvoyl-6-hydroxy-2-succinyl-cyclohex-3-ene-1-carboxylate + CO2 [RHEA:25593]
Member: 1,4-dihydroxy-2-naphthoyl-CoA synthase (EC 4.1.3.36). Genes: menB (Pta02_03240, A0A8J3WQQ0)
  2-succinylbenzoyl-CoA + H(+) = 1,4-dihydroxy-2-naphthoyl-CoA + H2O [RHEA:26562]
Other members. Genes: menC_3 (Pta02_59120, A0A8J3TAL6)
